Organism: Oryza rufipogon

Inferred computationally, by protein orthology, from the curated rice pathway; names of forms and residue numbers follow that pathway's proteins.

Steps (the source gives no order; links and order are inferred where one step's product is used by another):

Step 1: Expression of OsNAC2
Outputs: ORUFI04G16370
Compartment: nucleoplasm
Next: step 2

Step 2: Expression of OsWRKY21
Outputs: ORUFI01G38690
Compartment: nucleoplasm
Negative regulators: ORUFI04G16370

Step 3: Expression of OsNAC3 in response to drought and salinity
Outputs: OsNAC3 (ORUFI07G07590)
Compartment: nucleoplasm
Activated by: ABA
Where:
  ABA = (+)-abscisate
Next: step 4

Step 4: Expression of OsOFP14
Outputs: ORUFI05G19270
Compartment: nucleoplasm
Activated by: OsNAC3 (ORUFI07G07590)

Step 5: Expression of OsSAPK1
Outputs: SAPK1 (ORUFI03G20680)
Compartment: nucleoplasm

Step 6: Expression of DREB1A
Outputs: DREB1A (ORUFI09G18210)
Compartment: nucleoplasm

Step 7: Expression of OsWRKY17
Outputs: ORUFI01G49010
Compartment: nucleoplasm

Step 8: Expression of OsDREB2A
Outputs: DREB2A (ORUFI01G04360)
Compartment: nucleoplasm

Step 9: Expression of MPK5
Outputs: MPK5 (ORUFI03G13790)
Compartment: nucleoplasm

Step 10: Expression of MPK8
Outputs: MPK8 (ORUFI01G28550)
Compartment: nucleoplasm

Step 11: Expression of MPK15
Outputs: MPK15 (ORUFI11G09950)
Compartment: nucleoplasm

Step 12: Expression of RH2
Outputs: RH2 (ORUFI01G19260)
Compartment: nucleoplasm

Step 13: Expression of OsERF101 (OsRAP2.6)
Outputs: ORUFI04G12250
Compartment: nucleoplasm
Activated by: ORUFI03G05890

Step 14: Expression of SNAC2 (OsNAC6)
Outputs: SNAC2 (OsNAC6) (ORUFI01G42940)
Compartment: nucleoplasm
Activated by: sodium chloride

Step 15: Transcription of OsAP37 in response to salt stress
Outputs: ORUFI04G15510
Compartment: extracellular region
Activated by: ORUFI05G18090 [nucleoplasm]

Step 16: Expression of OsAB15
Outputs: ABI5 (ORUFI01G41310)
Compartment: nucleoplasm

Step 17: Expression of OsWRKY13
Outputs: ORUFI01G34080
Compartment: nucleoplasm

Step 18: Expression of ACA7
Outputs: ACA7 (ORUFI05G22720)
Compartment: plasma membrane
Negative regulators: ORUFI05G18090 [nucleoplasm]

Step 19: Transcription of ONAC131 in response to salinity
Outputs: ORUFI12G01570
Compartment: nucleoplasm
Activated by: ORUFI08G16150

Step 20: Expression of NAC39 in response to drought and salinity
Outputs: ORUFI03G16480
Compartment: nucleoplasm
Activated by: SNAC1-TF (ORUFI03G40310)

Participating genes (24): ORUFI01G04360, ORUFI01G19260, ORUFI01G28550, ORUFI01G34080, ORUFI01G38690, ORUFI01G41310, ORUFI01G42940, ORUFI01G49010, ORUFI03G05890, ORUFI03G13790, ORUFI03G16480, ORUFI03G20680, ORUFI03G40310, ORUFI04G12250, ORUFI04G15510, ORUFI04G16370, ORUFI05G18090, ORUFI05G19270, ORUFI05G22720, ORUFI07G07590, ORUFI08G16150, ORUFI09G18210, ORUFI11G09950, ORUFI12G01570

Name of the pathway: TF network involved in salinity response
Plant Reactome R-ORU-9766881

Parent pathway: Response to salinity